# Phenazine biosynthesis - Roseivivax marinus
KEGG pathway rmh00405
Organism: Roseivivax marinus (Prokaryotes > Bacteria > Alphaproteobacteria > Roseivivax)
Derived from the reference map by orthology, which does not show that the pathway is active here.
Class: Metabolism > Biosynthesis of other secondary metabolites

Reactions:
  5-Methylphenazine-1-carboxylate => Pyocyanine. 5-Methylphenazine-1-carboxylate + NADH + Oxygen <=> Pyocyanine + NAD+ + CO2 + H2O (R11346, EC 1.14.13.218). Catalysed by 5-methylphenazine-1-carboxylate 1-monooxygenase: LVO79_13065.
  Chorismate => Anthranilate. Chorismate + L-Glutamine <=> Anthranilate + Pyruvate + L-Glutamate (R00986, EC 4.1.3.27). Catalysed by anthranilate synthase component I: trpE (LVO79_08660); anthranilate synthase component II: LVO79_06735.
  Phenazine-1-carboxylate => 1-Hydroxyphenazine. Phenazine-1-carboxylate + NADH + Oxygen + H+ <=> 1-Hydroxyphenazine + NAD+ + CO2 + H2O (R11578, EC 1.14.13.218). Catalysed by 5-methylphenazine-1-carboxylate 1-monooxygenase: LVO79_13065.
